Organism: Bordetella genomosp. 5. Proteins placed by automatic annotation (unreviewed entries).

Sub-pathway: (S)-dihydroorotate from bicarbonate
Step 1 of 3: carbamoyl-phosphate synthase (glutamine-hydrolyzing) (EC 6.3.5.5); glutaminase (EC 3.5.1.2). Genes: carA (CAL25_18975, A0A261TCF4)
  hydrogencarbonate + L-glutamine + 2 ATP + H2O = carbamoyl phosphate + L-glutamate + 2 ADP + phosphate + 2 H(+) [RHEA:18633]
  L-glutamine + H2O = L-glutamate + NH4(+) [RHEA:15889]
Step 1 of 3: carbamoyl-phosphate synthase (glutamine-hydrolyzing) (EC 6.3.5.5); carbamoyl-phosphate synthase (ammonia) (EC 6.3.4.16). Genes: carB (CAL25_18970, A0A261TAZ6)
  hydrogencarbonate + L-glutamine + 2 ATP + H2O = carbamoyl phosphate + L-glutamate + 2 ADP + phosphate + 2 H(+) [RHEA:18633]
  hydrogencarbonate + NH4(+) + 2 ATP = carbamoyl phosphate + 2 ADP + phosphate + 2 H(+) [RHEA:18029]
Step 2 of 3: aspartate carbamoyltransferase (EC 2.1.3.2). Genes: CAL25_12480 (A0A261TKH7)
  carbamoyl phosphate + L-aspartate = N-carbamoyl-L-aspartate + phosphate + H(+) [RHEA:20013]
Step 3 of 3: dihydroorotase (EC 3.5.2.3). Genes: pyrC (CAL25_20390, A0A261TCP6)
  (S)-dihydroorotate + H2O = N-carbamoyl-L-aspartate + H(+) [RHEA:24296]

Sub-pathway: orotate from (S)-dihydroorotate (quinone route)
Step 1 of 1: dihydroorotate dehydrogenase (quinone) (EC 1.3.5.2). Genes: pyrD (CAL25_20485, A0A261T8P8)
  (S)-dihydroorotate + a quinone = orotate + a quinol [RHEA:30187]

Sub-pathway: UMP from orotate
Step 1 of 2: orotate phosphoribosyltransferase (EC 2.4.2.10). Genes: pyrE (CAL25_03010, A0A261U1M2)
  orotidine 5'-phosphate + diphosphate = orotate + 5-phospho-alpha-D-ribose 1-diphosphate [RHEA:10380]
Step 2 of 2: orotidine-5'-phosphate decarboxylase (EC 4.1.1.23). Genes: pyrF (CAL25_14955, A0A261TI61)
  orotidine 5'-phosphate + H(+) = UMP + CO2 [RHEA:11596]

Pathway: UMP biosynthesis via de novo pathway (pyrimidine metabolism) in Bordetella genomosp. 5.
